Acetyl-CoA biosynthesis in Corynebacterium lowii

Class: Metabolic intermediate biosynthesis. Proteins placed by automatic annotation (unreviewed entries).

Sub-pathway: acetyl-CoA from acetate
Step 1 of 2: acetate kinase (EC 2.7.2.1). Genes: ackA (Clow_01498, A0A0Q0UE79)
  acetate + ATP = acetyl phosphate + ADP [RHEA:11352]
